Galactose metabolism in Phycicoccus cremeus CGMCC 1 6963
Subsystem of EMBL GEMs Phycicoccus cremeus CGMCC 1 6963, a genome-scale metabolic model of Phycicoccus cremeus CGMCC 1 6963. It holds 4 reactions and 2 genes.
The model file names no subsystems; reactions are grouped by the subsystem or pathway that their identifiers have in BiGG, VMH, KEGG or MetaCyc, so a group may be only a fragment of its pathway.

- Alpha-D-Galactose 1-phosphate + H+ + UTP ⇌ Diphosphate + UDPgalactose in the cytosol. Galactose 1 phosphate uridylyltransferase (EC 2.7.7.64), encoded by WP_091761427.1.
- H2O + Raffinose → D-Galactose + Sucrose in the cytosol. Raffinose galactohydrolase (EC 3.2.1.22), encoded by WP_091761034.1.
- H2O + Tryptophanyl-beta-D-glucuronide → D-Glucuronate + H+ + L-Tryptophan in the cytosol. Beta-glucuronidase (tryptophanyl), no gene assigned.
- L-Tryptophan + UDP-D-glucuronate ⇌ UDP + Tryptophanyl-beta-D-glucuronide in the cytosol. Glucuronosyltransferase (tryptophanyl), no gene assigned.

Genes: WP_091761427.1, WP_091761034.1